Sec pathway in Mongoliitalea daihaiensis X100-76

Genome GCF_021596945.1 (Bacteroidota); 6 of 9 orthologous groups present.

- SecA, Preprotein translocase subunit SecA (COG0653): IPZ59_RS03535 (WP_236138505.1, 1126 aa)
- SecE, Preprotein translocase subunit SecE (COG0690): IPZ59_RS09065 (WP_236139536.1, 62 aa)
- SecY, Preprotein translocase subunit SecY (COG0201): IPZ59_RS09230 (WP_236139561.1, 440 aa)
- Srp, Signal recognition particle GTPase Srp/Ffh (COG0541): IPZ59_RS16580 (WP_236139824.1, 444 aa)
- FtsY, Signal recognition particle GTPase FtsY (COG0552): IPZ59_RS07985 (WP_236139344.1, 318 aa)
- YidC, Membrane protein insertase Oxa1/YidC/SpoIIIJ (COG0706): IPZ59_RS12620 (WP_236136407.1, 598 aa)
Not found in this genome: SecB (COG1952), SecG (COG1314), Oxa1 (COG1422)
